Glycerophospholipid metabolism in Sulfuriferula plumbiphila

Class: Membrane lipid metabolism. Proteins placed by automatic annotation (unreviewed entries).

Member: glycerol-3-phosphate dehydrogenase [NAD(P)(+)] (EC 1.1.1.94); glycerol-3-phosphate dehydrogenase (NAD(+)) (EC 1.1.1.8). Genes: gpsA (TPL01_18340, A0A512L897)
  sn-glycerol 3-phosphate + NAD(+) = dihydroxyacetone phosphate + NADH + H(+) [RHEA:11092]
  sn-glycerol 3-phosphate + NADP(+) = dihydroxyacetone phosphate + NADPH + H(+) [RHEA:11096]
